Regulon: OBART06G06190 targets (part 1 of 2)
Species: Oryza barthii
Database: PlantRegMap
Method: promoter scan with the factor's binding motif, no further support

Genes with the motif in their promoter (2448):
C20ox2, EPlOBAG00000000004, EPlOBAG00000000029, EPlOBAG00000000056, EPlOBAG00000000136, EPlOBAG00000000153, EPlOBAG00000000211, EPlOBAG00000000232, EPlOBAG00000000246, EPlOBAG00000000256, EPlOBAG00000000257, EPlOBAG00000000259, EPlOBAG00000000267, EPlOBAG00000000292, EPlOBAG00000000297, EPlOBAG00000000374, EPlOBAG00000000383, EPlOBAG00000000404, EPlOBAG00000000406, EPlOBAG00000000432, EPlOBAG00000000448, EPlOBAG00000000612, EPlOBAG00000000747, EPlOBAG00000000825, EPlOBAG00000000861,
EPlOBAG00000001049, EPlOBAG00000001089, EPlOBAG00000001311, EPlOBAG00000001333, EPlOBAG00000001457, EPlOBAG00000001508, EPlOBAG00000001867, EPlOBAG00000001950, EPlOBAG00000001951, EPlOBAG00000001954, EPlOBAG00000001992, EPlOBAG00000002188, EPlOBAG00000002189, EPlOBAG00000002196, EPlOBAG00000002198, EPlOBAG00000002210, EPlOBAG00000002211, EPlOBAG00000002214, EPlOBAG00000002219, EPlOBAG00000002220, EPlOBAG00000002224, EPlOBAG00000002235, EPlOBAG00000002260, EPlOBAG00000002286, EPlOBAG00000002287,
EPlOBAG00000002298, EPlOBAG00000002348, EPlOBAG00000002370, EPlOBAG00000002386, EPlOBAG00000002407, EPlOBAG00000002470, EPlOBAG00000002485, EPlOBAG00000002488, EPlOBAG00000002541, EPlOBAG00000002634, EPlOBAG00000002639, EPlOBAG00000002709, EPlOBAG00000002764, EPlOBAG00000002805, LSM5, MED10, MED4, MLO, OBART01G00010, OBART01G00280, OBART01G00440, OBART01G00460, OBART01G00470, OBART01G00480, OBART01G00600,
OBART01G00680, OBART01G00770, OBART01G00880, OBART01G01190, OBART01G01330, OBART01G01340, OBART01G01410, OBART01G01510, OBART01G01580, OBART01G01820, OBART01G02010, OBART01G02450, OBART01G02540, OBART01G02560, OBART01G02580, OBART01G02810, OBART01G03580, OBART01G03880, OBART01G04320, OBART01G04440, OBART01G04550, OBART01G04630, OBART01G04810, OBART01G04830, OBART01G05040,
OBART01G05080, OBART01G05160, OBART01G05170, OBART01G05200, OBART01G05220, OBART01G05280, OBART01G05300, OBART01G05480, OBART01G05740, OBART01G05780, OBART01G05980, OBART01G06250, OBART01G06270, OBART01G06280, OBART01G06360, OBART01G06370, OBART01G06400, OBART01G06710, OBART01G06800, OBART01G06950, OBART01G06990, OBART01G07000, OBART01G07130, OBART01G07140, OBART01G07220,
OBART01G07240, OBART01G07260, OBART01G07290, OBART01G07600, OBART01G07770, OBART01G07790, OBART01G07840, OBART01G07900, OBART01G07970, OBART01G08110, OBART01G08130, OBART01G08170, OBART01G08410, OBART01G08440, OBART01G08670, OBART01G08880, OBART01G08900, OBART01G08950, OBART01G08990, OBART01G09010, OBART01G09050, OBART01G09140, OBART01G09170, OBART01G09180, OBART01G09200,
OBART01G09580, OBART01G09850, OBART01G09960, OBART01G10040, OBART01G10110, OBART01G10240, OBART01G10270, OBART01G10350, OBART01G10460, OBART01G10480, OBART01G10510, OBART01G10550, OBART01G10580, OBART01G10590, OBART01G10600, OBART01G10630, OBART01G10950, OBART01G11060, OBART01G11130, OBART01G11160, OBART01G11300, OBART01G11310, OBART01G11460, OBART01G11550, OBART01G11560,
OBART01G11610, OBART01G11830, OBART01G11930, OBART01G12060, OBART01G12100, OBART01G12140, OBART01G12160, OBART01G12410, OBART01G12440, OBART01G12450, OBART01G12500, OBART01G12510, OBART01G12740, OBART01G12870, OBART01G12900, OBART01G12990, OBART01G13000, OBART01G13660, OBART01G13730, OBART01G13750, OBART01G13760, OBART01G13900, OBART01G14000, OBART01G14780, OBART01G14860,
OBART01G15000, OBART01G15160, OBART01G15340, OBART01G15350, OBART01G15380, OBART01G15430, OBART01G15550, OBART01G15740, OBART01G15760, OBART01G15800, OBART01G15920, OBART01G16060, OBART01G16120, OBART01G16240, OBART01G16630, OBART01G16680, OBART01G16740, OBART01G16820, OBART01G16860, OBART01G17210, OBART01G17350, OBART01G17690, OBART01G17700, OBART01G18170, OBART01G18270,
OBART01G18390, OBART01G18650, OBART01G18720, OBART01G18750, OBART01G18790, OBART01G18950, OBART01G19030, OBART01G19250, OBART01G19460, OBART01G19510, OBART01G19620, OBART01G19790, OBART01G19830, OBART01G19890, OBART01G19970, OBART01G20190, OBART01G20450, OBART01G20480, OBART01G20620, OBART01G20930, OBART01G21340, OBART01G21660, OBART01G21810, OBART01G22030, OBART01G22080,
OBART01G22110, OBART01G22120, OBART01G22130, OBART01G22230, OBART01G22390, OBART01G22700, OBART01G22720, OBART01G22970, OBART01G23060, OBART01G23110, OBART01G23230, OBART01G23500, OBART01G23770, OBART01G23800, OBART01G23900, OBART01G23910, OBART01G24070, OBART01G24160, OBART01G24210, OBART01G24450, OBART01G24540, OBART01G24570, OBART01G24770, OBART01G24810, OBART01G25120,
OBART01G25880, OBART01G26290, OBART01G26410, OBART01G26480, OBART01G26650, OBART01G27000, OBART01G27220, OBART01G27230, OBART01G27550, OBART01G27960, OBART01G28660, OBART01G28890, OBART01G29270, OBART01G29510, OBART01G29540, OBART01G29800, OBART01G29890, OBART01G29950, OBART01G30010, OBART01G30040, OBART01G30070, OBART01G30150, OBART01G30220, OBART01G30240, OBART01G30420,
OBART01G30780, OBART01G30950, OBART01G31380, OBART01G31550, OBART01G32010, OBART01G32030, OBART01G32520, OBART01G32840, OBART01G33210, OBART01G33660, OBART01G33710, OBART01G33760, OBART01G34000, OBART01G34110, OBART01G34300, OBART01G34310, OBART01G34510, OBART01G34620, OBART01G34640, OBART01G34710, OBART01G34980, OBART01G35290, OBART01G35510, OBART01G36190, OBART01G36440,
OBART01G36920, OBART01G37190, OBART01G37280, OBART01G37330, OBART01G37340, OBART01G37360, OBART01G37870, OBART01G38070, OBART01G38230, OBART01G38260, OBART01G38350, OBART01G38530, OBART01G38590, OBART01G38610, OBART01G38660, OBART01G38960, OBART01G39300, OBART01G39450, OBART01G39510, OBART01G39610, OBART01G39620, OBART01G40140, OBART01G40220, OBART01G40270, OBART01G41020,
OBART01G41030, OBART01G41410, OBART01G41500, OBART01G41550, OBART01G41770, OBART01G41810, OBART01G41860, OBART01G42410, OBART01G42460, OBART01G42600, OBART01G42810, OBART01G43160, OBART01G43600, OBART01G43840, OBART01G43860, OBART01G44340, OBART01G44490, OBART01G44500, OBART01G44540, OBART01G45270, OBART01G45280, OBART01G45340, OBART01G45400, OBART01G45410, OBART01G45420,
OBART01G45970, OBART02G00140, OBART02G00330, OBART02G00590, OBART02G00730, OBART02G00740, OBART02G01050, OBART02G01220, OBART02G01300, OBART02G01470, OBART02G01570, OBART02G01710, OBART02G01780, OBART02G01870, OBART02G01910, OBART02G02110, OBART02G02200, OBART02G02430, OBART02G02600, OBART02G03000, OBART02G03020, OBART02G03050, OBART02G03180, OBART02G03220, OBART02G03280,
OBART02G03390, OBART02G03400, OBART02G03490, OBART02G03600, OBART02G03620, OBART02G03710, OBART02G03830, OBART02G04510, OBART02G04530, OBART02G04570, OBART02G04580, OBART02G04770, OBART02G04780, OBART02G04940, OBART02G05160, OBART02G05180, OBART02G05270, OBART02G05450, OBART02G05680, OBART02G05840, OBART02G06010, OBART02G06100, OBART02G06200, OBART02G06390, OBART02G06410,
OBART02G06820, OBART02G06870, OBART02G06990, OBART02G07000, OBART02G07080, OBART02G07250, OBART02G07510, OBART02G07560, OBART02G07570, OBART02G07770, OBART02G08240, OBART02G08270, OBART02G08330, OBART02G08550, OBART02G08660, OBART02G08770, OBART02G08780, OBART02G09040, OBART02G09110, OBART02G09220, OBART02G09280, OBART02G09360, OBART02G09420, OBART02G09540, OBART02G09560,
OBART02G09640, OBART02G09710, OBART02G09850, OBART02G09900, OBART02G10310, OBART02G10550, OBART02G10790, OBART02G10840, OBART02G10850, OBART02G11000, OBART02G11330, OBART02G11470, OBART02G11990, OBART02G12090, OBART02G12110, OBART02G12790, OBART02G13010, OBART02G13190, OBART02G13270, OBART02G13430, OBART02G13490, OBART02G13670, OBART02G13990, OBART02G14290, OBART02G14560,
OBART02G14570, OBART02G14660, OBART02G14700, OBART02G14820, OBART02G14950, OBART02G14960, OBART02G15000, OBART02G15080, OBART02G15270, OBART02G15310, OBART02G15400, OBART02G15440, OBART02G15460, OBART02G15490, OBART02G15720, OBART02G15730, OBART02G15990, OBART02G16560, OBART02G16730, OBART02G16930, OBART02G17200, OBART02G17220, OBART02G17320, OBART02G17550, OBART02G17630,
OBART02G17640, OBART02G17690, OBART02G17930, OBART02G17980, OBART02G18010, OBART02G18060, OBART02G18100, OBART02G18160, OBART02G18210, OBART02G18300, OBART02G18370, OBART02G18750, OBART02G18800, OBART02G18990, OBART02G19700, OBART02G19720, OBART02G20120, OBART02G20420, OBART02G20430, OBART02G20570, OBART02G20630, OBART02G20680, OBART02G20760, OBART02G21050, OBART02G21190,
OBART02G21520, OBART02G21560, OBART02G21590, OBART02G21600, OBART02G21690, OBART02G21830, OBART02G21880, OBART02G21890, OBART02G21930, OBART02G22070, OBART02G22130, OBART02G22160, OBART02G22330, OBART02G22490, OBART02G22800, OBART02G22880, OBART02G23280, OBART02G23340, OBART02G23650, OBART02G23710, OBART02G24010, OBART02G24120, OBART02G24450, OBART02G24590, OBART02G24850,
OBART02G25300, OBART02G25410, OBART02G25440, OBART02G25680, OBART02G25880, OBART02G25930, OBART02G26050, OBART02G26200, OBART02G26880, OBART02G27080, OBART02G27120, OBART02G27220, OBART02G27400, OBART02G27410, OBART02G27450, OBART02G27690, OBART02G27760, OBART02G28010, OBART02G28280, OBART02G28730, OBART02G28840, OBART02G29030, OBART02G29090, OBART02G29140, OBART02G29150,
OBART02G29280, OBART02G29320, OBART02G29440, OBART02G29560, OBART02G29680, OBART02G29740, OBART02G30150, OBART02G30690, OBART02G30880, OBART02G30920, OBART02G30950, OBART02G31240, OBART02G31410, OBART02G31510, OBART02G31680, OBART02G31840, OBART02G32090, OBART02G32150, OBART02G32610, OBART02G32620, OBART02G32630, OBART02G32740, OBART02G32750, OBART02G32810, OBART02G32840,
OBART02G32870, OBART02G33110, OBART02G33180, OBART02G33210, OBART02G33220, OBART02G33290, OBART02G33320, OBART02G33350, OBART02G33470, OBART02G33480, OBART02G33490, OBART02G33640, OBART02G33780, OBART02G33840, OBART02G33860, OBART02G33930, OBART02G34310, OBART02G34320, OBART02G34340, OBART02G34650, OBART02G34740, OBART02G34810, OBART02G34890, OBART02G35000, OBART02G35080,
OBART02G35240, OBART02G35250, OBART02G35350, OBART02G35640, OBART02G35660, OBART02G35680, OBART02G35870, OBART02G35980, OBART02G36780, OBART02G36820, OBART02G37150, OBART02G37200, OBART02G37490, OBART02G37810, OBART02G38120, OBART02G38130, OBART03G00030, OBART03G00860, OBART03G00970, OBART03G01140, OBART03G01630, OBART03G01720, OBART03G02000, OBART03G02200, OBART03G02270,
OBART03G02360, OBART03G02530, OBART03G02860, OBART03G02940, OBART03G03540, OBART03G03620, OBART03G03980, OBART03G03990, OBART03G04030, OBART03G04120, OBART03G04240, OBART03G04300, OBART03G04620, OBART03G04800, OBART03G05030, OBART03G05060, OBART03G05070, OBART03G05190, OBART03G05320, OBART03G05470, OBART03G05650, OBART03G05770, OBART03G06210, OBART03G06240, OBART03G06300,
OBART03G06530, OBART03G06620, OBART03G07060, OBART03G07070, OBART03G07090, OBART03G07260, OBART03G07290, OBART03G07300, OBART03G07450, OBART03G07600, OBART03G07610, OBART03G07720, OBART03G07750, OBART03G07860, OBART03G07950, OBART03G08000, OBART03G08080, OBART03G08280, OBART03G08400, OBART03G08580, OBART03G09510, OBART03G09570, OBART03G09680, OBART03G09780, OBART03G09930,
OBART03G10110, OBART03G10920, OBART03G10940, OBART03G11010, OBART03G11020, OBART03G11350, OBART03G11430, OBART03G11440, OBART03G11580, OBART03G11640, OBART03G11870, OBART03G11890, OBART03G12090, OBART03G12300, OBART03G12340, OBART03G12460, OBART03G13050, OBART03G13330, OBART03G13830, OBART03G13840, OBART03G14210, OBART03G14250, OBART03G14280, OBART03G14330, OBART03G14380,
OBART03G14550, OBART03G14590, OBART03G14600, OBART03G14630, OBART03G14870, OBART03G15320, OBART03G15330, OBART03G15510, OBART03G15950, OBART03G16280, OBART03G16330, OBART03G16350, OBART03G16450, OBART03G16720, OBART03G16860, OBART03G17140, OBART03G17150, OBART03G17290, OBART03G17310, OBART03G17540, OBART03G17560, OBART03G17570, OBART03G17610, OBART03G17780, OBART03G17850,
OBART03G17950, OBART03G18020, OBART03G18200, OBART03G18220, OBART03G18250, OBART03G18260, OBART03G18740, OBART03G19070, OBART03G19310, OBART03G19330, OBART03G19360, OBART03G19370, OBART03G19440, OBART03G19580, OBART03G19690, OBART03G19790, OBART03G19870, OBART03G19950, OBART03G20320, OBART03G20470, OBART03G20830, OBART03G21130, OBART03G21640, OBART03G22250, OBART03G22700,
OBART03G22740, OBART03G22750, OBART03G23240, OBART03G23270, OBART03G23280, OBART03G23330, OBART03G23710, OBART03G23760, OBART03G23950, OBART03G24000, OBART03G24060, OBART03G24400, OBART03G24410, OBART03G24520, OBART03G24740, OBART03G24940, OBART03G25120, OBART03G25190, OBART03G25210, OBART03G25300, OBART03G25330, OBART03G25370, OBART03G25990, OBART03G26070, OBART03G26120,
OBART03G26300, OBART03G26730, OBART03G26840, OBART03G27180, OBART03G27300, OBART03G27320, OBART03G27330, OBART03G27780, OBART03G27950, OBART03G28210, OBART03G28320, OBART03G28720, OBART03G28870, OBART03G28970, OBART03G28980, OBART03G28990, OBART03G29000, OBART03G29010, OBART03G29030, OBART03G29040, OBART03G29140, OBART03G29320, OBART03G29430, OBART03G29590, OBART03G29720,
OBART03G29820, OBART03G29850, OBART03G29860, OBART03G29900, OBART03G30080, OBART03G30120, OBART03G30170, OBART03G30280, OBART03G30290, OBART03G30550, OBART03G30620, OBART03G30740, OBART03G31070, OBART03G31200, OBART03G31260, OBART03G31330, OBART03G31460, OBART03G31960, OBART03G32220, OBART03G32320, OBART03G32420, OBART03G32430, OBART03G32850, OBART03G32890, OBART03G32950,
OBART03G33220, OBART03G33630, OBART03G33810, OBART03G34060, OBART03G34070, OBART03G34120, OBART03G34160, OBART03G34310, OBART03G34410, OBART03G34890, OBART03G35000, OBART03G35020, OBART03G35030, OBART03G35160, OBART03G35360, OBART03G35390, OBART03G35530, OBART03G35670, OBART03G35730, OBART03G35780, OBART03G35810, OBART03G35890, OBART03G36090, OBART03G36220, OBART03G36400,
OBART03G36490, OBART03G36500, OBART03G36590, OBART03G36660, OBART03G36720, OBART03G36890, OBART03G37250, OBART03G37270, OBART03G37320, OBART03G37760, OBART03G37770, OBART03G37810, OBART03G37820, OBART03G37870, OBART03G38130, OBART03G38230, OBART03G38370, OBART03G38380, OBART03G38490, OBART03G38500, OBART03G38830, OBART03G38930, OBART03G39000, OBART03G39140, OBART03G39180,
OBART03G39190, OBART03G39270, OBART03G39730, OBART03G39740, OBART03G39910, OBART03G40180, OBART03G40320, OBART03G40370, OBART03G40420, OBART03G40430, OBART03G40570, OBART03G40680, OBART03G40740, OBART03G40780, OBART03G41070, OBART03G41210, OBART03G41260, OBART03G41440, OBART03G41580, OBART03G41890, OBART03G41900, OBART04G00300, OBART04G00540, OBART04G00680, OBART04G00730,
OBART04G00820, OBART04G00830, OBART04G00860, OBART04G00870, OBART04G01040, OBART04G01510, OBART04G01700, OBART04G01780, OBART04G01790, OBART04G01800, OBART04G01810, OBART04G01970, OBART04G02120, OBART04G02750, OBART04G02770, OBART04G02890, OBART04G02930, OBART04G03060, OBART04G03410, OBART04G03690, OBART04G03950, OBART04G03960, OBART04G04080, OBART04G04250, OBART04G04300,
OBART04G04580, OBART04G04600, OBART04G04650, OBART04G04760, OBART04G05010, OBART04G05120, OBART04G05280, OBART04G05310, OBART04G05410, OBART04G05550, OBART04G05580, OBART04G05600, OBART04G05690, OBART04G05760, OBART04G05770, OBART04G05790, OBART04G05930, OBART04G05940, OBART04G06300, OBART04G06530, OBART04G06580, OBART04G06690, OBART04G06820, OBART04G06870, OBART04G06930,
OBART04G07190, OBART04G07200, OBART04G07240, OBART04G07610, OBART04G08040, OBART04G08290, OBART04G08350, OBART04G08610, OBART04G08640, OBART04G08680, OBART04G08780, OBART04G08950, OBART04G09250, OBART04G09400, OBART04G09420, OBART04G09590, OBART04G09760, OBART04G09790, OBART04G10390, OBART04G10700, OBART04G10780, OBART04G10910, OBART04G11180, OBART04G11280, OBART04G11300,
OBART04G11650, OBART04G11880, OBART04G11900, OBART04G11910, OBART04G12450, OBART04G12600, OBART04G12680, OBART04G12820, OBART04G12890, OBART04G13620, OBART04G13680, OBART04G13790, OBART04G14400, OBART04G14560, OBART04G14600, OBART04G14790, OBART04G15090, OBART04G15110, OBART04G15330, OBART04G15860, OBART04G15990, OBART04G16000, OBART04G16280, OBART04G16330, OBART04G16690,
OBART04G16800, OBART04G16940, OBART04G16970, OBART04G17220, OBART04G17230, OBART04G17270, OBART04G17400, OBART04G17440, OBART04G17520, OBART04G17780, OBART04G17920, OBART04G17960, OBART04G18100, OBART04G18210, OBART04G18310, OBART04G18380, OBART04G18440, OBART04G18550, OBART04G18720, OBART04G18940, OBART04G18980, OBART04G19420, OBART04G19450, OBART04G19520, OBART04G19580,
OBART04G19970, OBART04G19980, OBART04G20040, OBART04G20140, OBART04G20210, OBART04G20440, OBART04G20680, OBART04G20690, OBART04G20780, OBART04G20880, OBART04G20970, OBART04G21160, OBART04G21180, OBART04G21200, OBART04G21400, OBART04G21410, OBART04G21600, OBART04G21790, OBART04G21880, OBART04G22190, OBART04G22390, OBART04G22460, OBART04G22570, OBART04G22940, OBART04G23010,
OBART04G23270, OBART04G23300, OBART04G23330, OBART04G23600, OBART04G23680, OBART04G24300, OBART04G24470, OBART04G24960, OBART04G25030, OBART04G25040, OBART04G25240, OBART04G25360, OBART04G25570, OBART04G25820, OBART04G25940, OBART04G25960, OBART04G26030, OBART04G26110, OBART04G26190, OBART04G26440, OBART04G26470, OBART04G26700, OBART04G27110, OBART04G27250, OBART04G27280,
OBART04G27290, OBART04G27360, OBART04G27390, OBART04G27460, OBART04G27530, OBART04G27620, OBART04G27650, OBART04G27880, OBART04G28170, OBART04G28250, OBART04G28280, OBART04G28300, OBART04G28440, OBART04G29290, OBART04G29420, OBART04G29820, OBART04G29840, OBART04G30060, OBART04G30170, OBART04G30360, OBART05G00650, OBART05G00700, OBART05G00770, OBART05G01100, OBART05G01110,
OBART05G01180, OBART05G01200, OBART05G01420, OBART05G01620, OBART05G01780, OBART05G01840, OBART05G01850, OBART05G02020, OBART05G03020, OBART05G03180, OBART05G03210, OBART05G03480, OBART05G03560, OBART05G03590, OBART05G03730, OBART05G03910, OBART05G03920, OBART05G03950, OBART05G04000, OBART05G04330, OBART05G04520, OBART05G04640, OBART05G04780, OBART05G04790, OBART05G04860,
OBART05G04940, OBART05G05130, OBART05G05140, OBART05G05150, OBART05G05160, OBART05G05200, OBART05G05500, OBART05G05650, OBART05G05690, OBART05G05810, OBART05G05910, OBART05G06060, OBART05G06330, OBART05G06360, OBART05G06380, OBART05G06420, OBART05G06430, OBART05G06560, OBART05G06840, OBART05G07310, OBART05G07380, OBART05G07410, OBART05G08070, OBART05G08220, OBART05G08350,
OBART05G08920, OBART05G09700, OBART05G09730, OBART05G09910, OBART05G09950, OBART05G09970, OBART05G10110, OBART05G10490, OBART05G11150, OBART05G11180, OBART05G11210, OBART05G11300, OBART05G11360, OBART05G11460, OBART05G11540, OBART05G11930, OBART05G11950, OBART05G12210, OBART05G12380, OBART05G12490, OBART05G12540, OBART05G12850, OBART05G12910, OBART05G13000, OBART05G13030,
OBART05G13090, OBART05G13300, OBART05G13320, OBART05G13480, OBART05G13650, OBART05G14000, OBART05G14010, OBART05G14090, OBART05G14200, OBART05G14250, OBART05G14520, OBART05G14610, OBART05G14670, OBART05G14900, OBART05G14950, OBART05G14980, OBART05G15030, OBART05G15050, OBART05G15070, OBART05G15080, OBART05G15150, OBART05G15160, OBART05G15290, OBART05G15420, OBART05G15490
